Folate transport and metabolism - Rubellicoccus peritrichatus
KEGG pathway puo04981
Organism: Rubellicoccus peritrichatus (Prokaryotes > Bacteria > Verrucomicrobiota > Rubellicoccus)
The steps and any description are KEGG's general ones. This genome's genes are matched to them by orthology.
Class: Organismal Systems > Digestive system

Genes:
RZN69_21675: 5-formyltetrahydrofolate cyclo-ligase [K01934; EC 6.3.3.2]
RZN69_03345: dihydrofolate reductase [K00287; EC 1.5.1.3]
RZN69_06415: dihydrofolate reductase [K00287; EC 1.5.1.3]
glyA (RZN69_07970): serine hydroxymethyltransferase [K00600; EC 2.1.2.1]
RZN69_06420: thymidylate synthase [K00560; EC 2.1.1.45]
metH (RZN69_12885): methionine synthase [K00548; EC 2.1.1.13]
